Organism: Protomyces lactucae-debilis. Proteins placed by automatic annotation (unreviewed entries).

Sub-pathway: CTP from UDP
Step 2 of 2: CTP synthase (glutamine hydrolyzing) (EC 6.3.4.2). Genes: BCR37DRAFT_391681 (A0A1Y2FNR6)
  UTP + L-glutamine + ATP + H2O = CTP + L-glutamate + ADP + phosphate + 2 H(+) [RHEA:26426]

Pathway: CTP biosynthesis via de novo pathway (pyrimidine metabolism) in Protomyces lactucae-debilis.
